3-chlorocatechol degradation in Paraburkholderia ultramafica

Class: Aromatic compound metabolism. Proteins placed by automatic annotation (unreviewed entries).

Other members. Genes: catB_2 (LMG28614_04762, A0A6S7BFN0), catB_1 (LMG28614_00986, A0A6S7CHA8)
